Organism: Streptomyces violaceusniger. Proteins placed by automatic annotation (unreviewed entries).

Member: purine-nucleoside phosphorylase (EC 2.4.2.1). Genes: SVIO_065820 (A0A4D4LDD6)
  a purine D-ribonucleoside + phosphate = a purine nucleobase + alpha-D-ribose 1-phosphate [RHEA:19805]
Member: purine-nucleoside phosphorylase (EC 2.4.2.1). Genes: SVIO_049350 (A0A4D4KZP0)
  a purine 2'-deoxy-D-ribonucleoside + phosphate = a purine nucleobase + 2-deoxy-alpha-D-ribose 1-phosphate [RHEA:36431]

Pathway: purine nucleoside salvage (purine metabolism) in Streptomyces violaceusniger.
